Glycolysis / Gluconeogenesis - Borrelia puertoricensis
KEGG pathway bpur00010
Organism: Borrelia puertoricensis (Prokaryotes > Bacteria > Spirochaetota > Borrelia)
The steps and any description are KEGG's general ones. This genome's genes are matched to them by orthology.
Class: Metabolism > Carbohydrate metabolism

[Glycolysis, core module involving three-carbon compounds (module M00002, complete in this genome)]
1) Glycerone phosphate <=> D-Glyceraldehyde 3-phosphate. D-Glyceraldehyde 3-phosphate <=> Glycerone phosphate (R01015, EC 5.3.1.1). Catalysed by triosephosphate isomerase (TIM): bpuSUM_000056.
2) D-Glyceraldehyde 3-phosphate <=> 3-Phospho-D-glyceroyl phosphate. D-Glyceraldehyde 3-phosphate + Orthophosphate + NAD+ <=> 3-Phospho-D-glyceroyl phosphate + NADH + H+ (R01061, EC 1.2.1.12). Catalysed by glyceraldehyde 3-phosphate dehydrogenase (phosphorylating): gap (bpuSUM_000058).
3) 3-Phospho-D-glyceroyl phosphate <=> 3-Phospho-D-glycerate. ATP + 3-Phospho-D-glycerate <=> ADP + 3-Phospho-D-glyceroyl phosphate (R01512, EC 2.7.2.3). Catalysed by phosphoglycerate kinase: bpuSUM_000057.
4) 3-Phospho-D-glycerate <=> 2-Phospho-D-glycerate. 2-Phospho-D-glycerate <=> 3-Phospho-D-glycerate (R01518, EC 5.4.2.11). Catalysed by 2,3-bisphosphoglycerate-dependent phosphoglycerate mutase: gpmA (bpuSUM_000664).
5) 2-Phospho-D-glycerate <=> Phosphoenolpyruvate. 2-Phospho-D-glycerate <=> Phosphoenolpyruvate + H2O (R00658, EC 4.2.1.11). Catalysed by enolase 1/2/3: eno (bpuSUM_000333).
6) Phosphoenolpyruvate => Pyruvate. ATP + Pyruvate <=> ADP + Phosphoenolpyruvate (R00200, EC 2.7.1.40). Catalysed by pyruvate kinase: pyk (bpuSUM_000344).

[Glycolysis (Embden-Meyerhof pathway), glucose => pyruvate (module M00001, partly present)]
1) alpha-D-Glucose => alpha-D-Glucose 6-phosphate. Reaction R01786 or R02189 or R09085. No gene is listed for this step.
2) alpha-D-Glucose 6-phosphate <=> D-Fructose 6-phosphate (R13199, EC 5.3.1.9). Catalysed by glucose-6-phosphate isomerase: bpuSUM_000736.
3) D-Fructose 6-phosphate => D-Fructose 1,6-bisphosphate. ATP + D-Fructose 6-phosphate <=> ADP + D-Fructose 1,6-bisphosphate (R00756, EC 2.7.1.11). Catalysed by 6-phosphofructokinase 1: bpuSUM_000733.
4) D-Fructose 1,6-bisphosphate <=> Glycerone phosphate + D-Glyceraldehyde 3-phosphate (R01068, EC 4.1.2.13). Catalysed by fructose 1,6-bisphosphate aldolase/phosphatase: bpuSUM_001536; fructose-bisphosphate aldolase, class II: fbaA (bpuSUM_000442).
5) Glycerone phosphate <=> D-Glyceraldehyde 3-phosphate. Reaction R01015 (bpuSUM_000056), as in step 1 of module M00002.
6) D-Glyceraldehyde 3-phosphate <=> 3-Phospho-D-glyceroyl phosphate. Reaction R01061 (gap), as in step 2 of module M00002.
7) 3-Phospho-D-glyceroyl phosphate <=> 3-Phospho-D-glycerate. Reaction R01512 (bpuSUM_000057), as in step 3 of module M00002.
8) 3-Phospho-D-glycerate <=> 2-Phospho-D-glycerate. Reaction R01518 (gpmA), as in step 4 of module M00002.
9) 2-Phospho-D-glycerate <=> Phosphoenolpyruvate. Reaction R00658 (eno), as in step 5 of module M00002.
10) Phosphoenolpyruvate => Pyruvate. Reaction R00200 (pyk), as in step 6 of module M00002.

[Further reactions]
D-Fructose 1,6-bisphosphate => D-Fructose 6-phosphate. D-Fructose 1,6-bisphosphate + H2O <=> D-Fructose 6-phosphate + Orthophosphate (R00762, EC 3.1.3.11). Catalysed by fructose 1,6-bisphosphate aldolase/phosphatase: bpuSUM_001536.
alpha-D-Glucose 6-phosphate <=> beta-D-Glucose 6-phosphate (R02739, EC 5.3.1.9). Catalysed by glucose-6-phosphate isomerase: bpuSUM_000736.
alpha-D-Glucose 6-phosphate <=> beta-D-Fructose 6-phosphate (R02740, EC 5.3.1.9). Catalysed by glucose-6-phosphate isomerase: bpuSUM_000736.
D-Fructose 6-phosphate <=> D-Fructose 1,6-bisphosphate. Diphosphate + D-Fructose 6-phosphate <=> Orthophosphate + D-Fructose 1,6-bisphosphate (R00764, EC 2.7.1.90). Catalysed by diphosphate-dependent phosphofructokinase: bpuSUM_000022.
(S)-Lactate <=> Pyruvate. (S)-Lactate + NAD+ <=> Pyruvate + NADH + H+ (R00703, EC 1.1.1.27). Catalysed by L-lactate dehydrogenase: bpuSUM_000087.
D-Glucose 1-phosphate <=> alpha-D-Glucose 6-phosphate (R00959, EC 5.4.2.2). Catalysed by phosphoglucomutase: bpuSUM_000006, bpuSUM_000863, bpuSUM_001467.
D-Glucose => alpha-D-Glucose 6-phosphate. Protein N(pi)-phospho-L-histidine + D-Glucose <=> Protein histidine + alpha-D-Glucose 6-phosphate (R02738, EC 2.7.1.199). Catalysed by sugar PTS system EIIA component: crr (bpuSUM_000561); maltose/glucose PTS system EIICB component: bpuSUM_000116, bpuSUM_000651, bpuSUM_001829, bpuSUM_001830.
Salicin => Salicin 6-phosphate. Protein N(pi)-phospho-L-histidine + Salicin <=> Protein histidine + Salicin 6-phosphate (R04394, EC 2.7.1.-). Catalysed by sugar PTS system EIIA component: crr.
Arbutin => Arbutin 6-phosphate. Protein N(pi)-phospho-L-histidine + Arbutin <=> Protein histidine + Arbutin 6-phosphate (R05132, EC 2.7.1.-). Catalysed by sugar PTS system EIIA component: crr.

[Modules complete in this genome]
Glycolysis, core module involving three-carbon compounds (M00002)
